Cell wall organisation > pectin > rhamnogalacturonan I > modification and degradation > alpha-L-arabinofuranosidase activities
Carica papaya, MapMan bin assignment (PLAZA 5.0)

Identifier: 21.3.2.2.4
Parent bin: Cell wall organisation > pectin > rhamnogalacturonan I > modification and degradation
Child terms with annotated genes: Cell wall organisation > pectin > rhamnogalacturonan I > modification and degradation > alpha-L-arabinofuranosidase activities > bifunctional alpha-L-arabinofuranosidase and beta-D-xylosidase (ASD) (4); Cell wall organisation > pectin > rhamnogalacturonan I > modification and degradation > alpha-L-arabinofuranosidase activities > bifunctional alpha-L-arabinofuranosidase and beta-D-xylosidase (BXL) (10)

Cell wall organisation > pectin > rhamnogalacturonan I > modification and degradation > alpha-L-arabinofuranosidase activities > bifunctional alpha-L-arabinofuranosidase and beta-D-xylosidase (ASD) (4):
- Cpa.g.sc33.202
- Cpa.g.sc34.171
- Cpa.g.sc34.172
- Cpa.g.sc34.175

Cell wall organisation > pectin > rhamnogalacturonan I > modification and degradation > alpha-L-arabinofuranosidase activities > bifunctional alpha-L-arabinofuranosidase and beta-D-xylosidase (BXL) (10):
- Cpa.g.sc106.54
- Cpa.g.sc166.29
- Cpa.g.sc1071.2
- Cpa.g.sc489.8
- Cpa.g.sc166.30
- Cpa.g.c33237.2
- Cpa.g.sc18.25
- Cpa.g.sc166.31
- Cpa.g.sc66.79
- Cpa.g.sc0.14
